A KEGG organism pathway
Organism: Osmia lignaria (orchard mason bee) (Eukaryotes > Animals > Insects > Hymenoptera)
Projected from a reference pathway through KEGG orthologs, so not all of it need apply to this organism.

[Interactions and regulation (reference wiring, genes placed by orthology)]
  117609207 [ANO4] changes state to Phosphatidylserine.
  117601392 [XKR4_6_7] changes state to Phosphatidylserine.
  117600395 [DRS2]/117606326 [ATP11] binds 117604150 [TMEM30].
  117600395 [DRS2]/117606326 [ATP11] changes state to Phosphatidylserine.
  Prostaglandin E2 activates 117601099 [PTGER4].
  117601099 [PTGER4] indirectly activates 117605323 [CREB1].
  117610460 [MEGF10_11] binds 117609438 [GULP1].
  117609438 [GULP1] activates 117607608 [RAC1]/117601346 [RAC1]/117609482 [RAC1].
  117607608 [RAC1]/117601346 [RAC1]/117609482 [RAC1] activates 117600058 [ABCA1].
  117606520 [JAK2] phosphorylates 117605472 [ERK].
  117607756 [MAP2K1] phosphorylates 117605472 [ERK].
  117605472 [ERK] indirectly induces expression of 117609245 [ATP2A].
  117609245 [ATP2A] indirectly inhibits 117601491 [CAMK2].
  117601491 [CAMK2] phosphorylates 117604747 [P38].
  117604747 [P38] phosphorylates 117612049 [MAPKAPK2].
  117609479 [CRK] activates 117604139 [DOCK1] by binding.
  117604139 [DOCK1] activates 117607608 [RAC1]/117601346 [RAC1]/117609482 [RAC1].
  117601586 [ELMO1] binds 117604139 [DOCK1].
  117608282 [RAB5B] binds 117609581 [VPS8] group (117609581 [VPS8], 117604344 [VPS11], 117601288 [VPS16], 117604509 [VPS18], 117602388 [VPS33A]).
  117606393 [DUSP2S] inhibits 117605472 [ERK].
  NAD+ activates 117607607 [SIRT1].
  117607607 [SIRT1] activates 117605257 [PBX1].
  117604344 [VPS11] group (117604344 [VPS11], 117601288 [VPS16], 117604509 [VPS18], 117602388 [VPS33A], 117606158 [VPS39], 117604431 [VPS41]) binds 117607764 [RAB7A].

[Genes]
  117605747: caspase-1-like [K04397; EC 3.4.22.60]
  117601419: caspase-1-like [K04397; EC 3.4.22.60]
  117600313: sphingosine kinase 2-like [K04718; EC 2.7.1.91]
  117604607: 85/88 kDa calcium-independent phospholipase A2 [K16343; EC 3.1.1.4]
  117600058: uncharacterized protein LOC117600058 [K05641]
  117607800: ADAM 17-like protease [K06059; EC 3.4.24.86]
  117603982: disintegrin and metalloproteinase domain-containing protein 10-like [K06704; EC 3.4.24.81]
  117604167: disintegrin and metalloproteinase domain-containing protein 10 isoform X1 [K06704; EC 3.4.24.81]
  117605030: disintegrin and metalloproteinase domain-containing protein 10-like isoform X1 [K06704; EC 3.4.24.81]
  117609969: protein similar-like isoform X1 [K08268]
  117604712: aryl hydrocarbon receptor nuclear translocator homolog isoform X1 [K09097]
  117606520: tyrosine-protein kinase hopscotch isoform X1 [K04447; EC 2.7.10.2]
  117605472: mitogen-activated protein kinase 1 isoform X1 [K04371; EC 2.7.11.24]
  117607756: dual specificity mitogen-activated protein kinase kinase dSOR1 isoform X1 [K04368; EC 2.7.12.2]
  117601099: prostaglandin E2 receptor EP3 subtype isoform X1 [K04261]
  117605323: cyclic AMP-responsive element-binding protein 1 isoform X1 [K05870]
  117609245: calcium-transporting ATPase sarcoplasmic/endoplasmic reticulum type isoform X1 [K05853; EC 7.2.2.10]
  117601491: calcium/calmodulin-dependent protein kinase type II alpha chain isoform X1 [K04515; EC 2.7.11.17]
  117604747: mitogen-activated protein kinase p38b-like isoform X1 [K04441; EC 2.7.11.24]
  117612049: MAP kinase-activated protein kinase 2 isoform X1 [K04443; EC 2.7.11.1]
  117606393: dual specificity protein phosphatase Mpk3 [K04459; EC 3.1.3.16, 3.1.3.48]
  117609207: anoctamin-4 isoform X1 [K19499]
  117601392: XK-related protein 6-like [K26811]
  117600395: probable phospholipid-transporting ATPase IA isoform X1 [K14802; EC 7.6.2.1]
  117606326: probable phospholipid-transporting ATPase IF isoform X1 [K26934; EC 7.6.2.1]
  117604150: cell cycle control protein 50A isoform X1 [K26935]
  117600889: integrin alpha-9-like [K06487]
  117601511: uncharacterized protein LOC117601511 isoform X1 [K05725; EC 2.7.10.2]
  117609479: adapter molecule Crk [K04438]
  117601586: engulfment and cell motility protein 1 [K12366]
  117604139: dedicator of cytokinesis protein 1 isoform X1 [K13708]
  117607608: ras-like GTP-binding protein RhoL isoform X1 [K04392]
  117601346: ras-related C3 botulinum toxin substrate 1 [K04392]
  117609482: ras-related protein Rac1 [K04392]
  117608913: calreticulin [K08057]
  117610460: protein draper isoform X1 [K24068]
  117609438: PTB domain-containing engulfment adapter protein 1-like isoform X1 [K23285]
  117608282: ras-related protein Rab-5B isoform X1 [K07888, K07889]
  117609581: vacuolar protein sorting-associated protein 8 homolog [K20178]
  117604344: vacuolar protein sorting-associated protein 11 homolog isoform X1 [K20179]
  117601288: vacuolar protein sorting-associated protein 16 homolog [K20180]
  117604509: vacuolar protein sorting-associated protein 18 homolog [K20181]
  117602388: vacuolar protein sorting-associated protein 33A [K20182]
  117609051: ras-related protein Rab-14 [K07881]
  117606158: vam6/Vps39-like protein [K20183]
  117604431: vacuolar protein sorting-associated protein 41 homolog isoform X1 [K20184]
  117607764: ras-related protein rab7 [K07897; EC 3.6.5.2]
  117608561: arginase, hepatic [K01476; EC 3.5.3.1]
  117605783: ornithine decarboxylase 1-like isoform X1 [K01581; EC 4.1.1.17]
  117608612: ornithine decarboxylase 2-like isoform X1 [K01581; EC 4.1.1.17]
  117607987: carnitine O-palmitoyltransferase 1, liver isoform isoform X1 [K08765; EC 2.3.1.21]
  117600995: cytochrome b-c1 complex subunit Rieske, mitochondrial-like [K00411; EC 7.1.1.8]
  117611562: cytochrome b-c1 complex subunit Rieske, mitochondrial [K00411; EC 7.1.1.8]
  117607607: NAD-dependent protein deacetylase sirtuin-1 isoform X1 [K11411; EC 2.3.1.286]
  117605257: homeobox protein extradenticle isoform X1 [K09355]
  117606561: lipase 3-like [K01052; EC 3.1.1.13]
  117602298: lipase 3-like [K01052; EC 3.1.1.13]
  117602525: LOW QUALITY PROTEIN: gastric triacylglycerol lipase-like [K01052; EC 3.1.1.13]
  117600716: phospholipase A2 group XV-like isoform X1 [K06129; EC 3.1.1.5]
  117607380: solute carrier family 2, facilitated glucose transporter member 1-like isoform X1 [K07299]
  117608759: glucose transporter type 1 isoform X1 [K07299]
  117609314: tyrosine-protein phosphatase corkscrew isoform X1 [K07293; EC 3.1.3.48]

Name of this pathway: Efferocytosis - Osmia lignaria (orchard mason bee)
KEGG pathway olg04148
Class: Cellular Processes > Transport and catabolism
